Pantothenate and CoA biosynthesis - Actinomadura citrea
KEGG pathway acir00770
Organism: Actinomadura citrea (Prokaryotes > Bacteria > Actinomycetota > Actinomadura)
The steps and any description are KEGG's general ones. This genome's genes are matched to them by orthology.
Class: Metabolism > Metabolism of cofactors and vitamins

[Coenzyme A biosynthesis, pantothenate => CoA (module M00120, complete in this genome)]
Step 1: Pantothenate => D-4'-Phosphopantothenate. ATP + Pantothenate <=> ADP + D-4'-Phosphopantothenate (R03018, EC 2.7.1.33). Catalysed by type I pantothenate kinase: coaA (OG979_22980); type III pantothenate kinase: OG979_21545.
Step 2: D-4'-Phosphopantothenate => (R)-4'-Phosphopantothenoyl-L-cysteine. CTP + D-4'-Phosphopantothenate + L-Cysteine <=> CMP + Diphosphate + (R)-4'-Phosphopantothenoyl-L-cysteine (R04231, EC 6.3.2.5). Catalysed by phosphopantothenoylcysteine decarboxylase / phosphopantothenate---cysteine ligase: coaBC (OG979_04290).
Step 3: (R)-4'-Phosphopantothenoyl-L-cysteine => Pantetheine 4'-phosphate. (R)-4'-Phosphopantothenoyl-L-cysteine <=> Pantetheine 4'-phosphate + CO2 (R03269, EC 4.1.1.36). Catalysed by phosphopantothenoylcysteine decarboxylase / phosphopantothenate---cysteine ligase: coaBC.
Step 4: Pantetheine 4'-phosphate <=> Dephospho-CoA. ATP + Pantetheine 4'-phosphate <=> Diphosphate + Dephospho-CoA (R03035, EC 2.7.7.3). Catalysed by pantetheine-phosphate adenylyltransferase: coaD (OG979_06915).
Step 5: Dephospho-CoA => CoA. ATP + Dephospho-CoA <=> ADP + CoA (R00130, EC 2.7.1.24). Catalysed by dephospho-CoA kinase: coaE (OG979_03410).

[Pantothenate biosynthesis, valine/L-aspartate => pantothenate (module M00119, partly present)]
Step 1: L-Valine <=> 3-Methyl-2-oxobutanoic acid. L-Valine + 2-Oxoglutarate <=> 3-Methyl-2-oxobutanoic acid + L-Glutamate (R01214, EC 2.6.1.42). Catalysed by branched-chain amino acid aminotransferase: OG979_07340, OG979_34330.
Step 2: 3-Methyl-2-oxobutanoic acid => 2-Dehydropantoate. 5,10-Methylenetetrahydrofolate + 3-Methyl-2-oxobutanoic acid + H2O <=> Tetrahydrofolate + 2-Dehydropantoate (R01226, EC 2.1.2.11). Catalysed by 3-methyl-2-oxobutanoate hydroxymethyltransferase: panB (OG979_04995).
Step 3: 2-Dehydropantoate <=> (R)-Pantoate. Reaction R02472. No gene is listed for this step.
Step 4: New starting compound: L-Aspartate => beta-Alanine. L-Aspartate <=> beta-Alanine + CO2 (R00489, EC 4.1.1.11). Catalysed by aspartate 1-decarboxylase: OG979_21530, OG979_41205.
Step 5: (R)-Pantoate + beta-Alanine => Pantothenate. ATP + (R)-Pantoate + beta-Alanine <=> AMP + Diphosphate + Pantothenate (R02473, EC 6.3.2.1). Catalysed by pantoate--beta-alanine ligase: panC (OG979_21525).

[Further reactions]
3-Aminopropanal => beta-Alanine. 3-Aminopropanal + NAD+ + H2O <=> beta-Alanine + NADH + H+ (R00904, EC 1.2.1.3). Catalysed by aldehyde dehydrogenase (NAD+): OG979_01205, OG979_07035, OG979_12260, OG979_31955.
CoA + Apo-[acyl-carrier protein] => Acyl-carrier protein + Adenosine 3',5'-bisphosphate. CoA + Apo-[acyl-carrier protein] <=> Adenosine 3',5'-bisphosphate + Acyl-carrier protein (R01625, EC 2.7.8.-). Catalysed by 4'-phosphopantetheinyl transferase: OG979_09530.
Pyruvate => (S)-2-Acetolactate. (S)-2-Acetolactate + CO2 <=> 2 Pyruvate (R00226, EC 2.2.1.6). Catalysed by acetolactate synthase I/II/III large subunit: OG979_07400, OG979_28005, OG979_35870; acetolactate synthase I/III small subunit: ilvN (OG979_07395).
(S)-2-Acetolactate => (R)-2,3-Dihydroxy-3-methylbutanoate. (R)-2,3-Dihydroxy-3-methylbutanoate + NADP+ <=> (S)-2-Acetolactate + NADPH + H+ (R04439, EC 1.1.1.86). Catalysed by ketol-acid reductoisomerase: ilvC (OG979_07390).
(R)-2,3-Dihydroxy-3-methylbutanoate => 3-Methyl-2-oxobutanoic acid. (R)-2,3-Dihydroxy-3-methylbutanoate <=> 3-Methyl-2-oxobutanoic acid + H2O (R04441, EC 4.2.1.9). Catalysed by dihydroxy-acid dehydratase: ilvD (OG979_28170).
5,6-Dihydrouracil => 3-Ureidopropionate. 5,6-Dihydrouracil + H2O <=> 3-Ureidopropionate (R02269, EC 3.5.2.2). Catalysed by dihydropyrimidinase: hydA (OG979_17235).
3-Ureidopropionate => beta-Alanine. 3-Ureidopropionate + H2O <=> beta-Alanine + CO2 + Ammonia (R00905, EC 3.5.1.6). Catalysed by beta-ureidopropionase / N-carbamoyl-L-amino-acid hydrolase: OG979_07640.
Pantetheine => Pantetheine 4'-phosphate. ATP + Pantetheine <=> ADP + Pantetheine 4'-phosphate (R02971, EC 2.7.1.33). Catalysed by type I pantothenate kinase: coaA; type III pantothenate kinase: OG979_21545.
N-((R)-Pantothenoyl)-L-cysteine => (R)-4'-Phosphopantothenoyl-L-cysteine. ATP + N-((R)-Pantothenoyl)-L-cysteine <=> ADP + (R)-4'-Phosphopantothenoyl-L-cysteine (R04391, EC 2.7.1.33). Catalysed by type I pantothenate kinase: coaA; type III pantothenate kinase: OG979_21545.

[Compounds on the reference map, across all species]
CoA; Pyruvate; L-Aspartate; Adenosine 3',5'-bisphosphate; L-Cysteine; beta-Alanine; Uracil; 3-Methyl-2-oxobutanoic acid; L-Valine; Acyl-carrier protein; 5,6-Dihydrouracil; (R)-Pantoate; Spermine; Pantetheine; Pantothenate; Dephospho-CoA; 2-Dehydropantoate; (R)-4-Dehydropantoate; (R)-3,3-Dimethylmalate; Pantetheine 4'-phosphate; 3-Ureidopropionate; D-4'-Phosphopantothenate; Apo-[acyl-carrier protein]; N-((R)-Pantothenoyl)-L-cysteine; (R)-2,3-Dihydroxy-3-methylbutanoate; (R)-4'-Phosphopantothenoyl-L-cysteine; 3-Aminopropanal; Pantothenol; (S)-2-Acetolactate; (R)-4-Phosphopantoate

[Modules complete in this genome]
Valine/isoleucine biosynthesis, pyruvate => valine / 2-oxobutanoate => isoleucine (M00019)
Coenzyme A biosynthesis, pantothenate => CoA (M00120)

[Related pathways]
Glycolysis / Gluconeogenesis; Pyrimidine metabolism; Alanine, aspartate and glutamate metabolism; Cysteine and methionine metabolism; Arginine and proline metabolism; beta-Alanine metabolism; Propanoate metabolism
